A KEGG organism pathway
Organism: Advenella kashmirensis (Prokaryotes > Bacteria > Betaproteobacteria > Advenella)
Projected from a reference pathway through KEGG orthologs, so not all of it need apply to this organism.

Reaction sequence 1 (genes listed for only part of it):
1) L-Glutamate => 4-Aminobutanoate. Reaction R00261. No gene is listed for this step.
2) 4-Aminobutanoate <=> Succinate semialdehyde. 4-Aminobutanoate + Pyruvate <=> Succinate semialdehyde + L-Alanine (R10178, EC 2.6.1.96). Catalysed by 4-aminobutyrate---pyruvate transaminase: TKWG_24240.
3) Succinate semialdehyde => Succinate. Succinate semialdehyde + NAD+ + H2O <=> Succinate + NADH + H+ (R00713, EC 1.2.1.16). Catalysed by succinate-semialdehyde dehydrogenase / glutarate-semialdehyde dehydrogenase: TKWG_07460, TKWG_24295, TKWG_23620. Alternatively: Succinate semialdehyde + NADP+ + H2O <=> Succinate + NADPH + H+ (R00714, EC 1.2.1.16, 1.2.1.79). Catalysed by succinate-semialdehyde dehydrogenase / glutarate-semialdehyde dehydrogenase: TKWG_07460, TKWG_24295, TKWG_23620.

Further reactions:
L-Glutamate <=> Ammonia + 2-Oxoglutarate. L-Glutamate + NADP+ + H2O <=> 2-Oxoglutarate + Ammonia + NADPH + H+ (R00248, EC 1.4.1.13, 1.4.1.4). Catalysed by glutamate dehydrogenase (NADP+): TKWG_17350; glutamate synthase (NADPH) small chain: gltD (TKWG_03095).
L-Glutamine + 2-Oxoglutarate => L-Glutamate. 2 L-Glutamate + NADP+ <=> L-Glutamine + 2-Oxoglutarate + NADPH + H+ (R00114, EC 1.4.1.13). Catalysed by glutamate synthase (NADPH) small chain: gltD.
L-Glutamine => Ammonia + L-Glutamate. L-Glutamine + H2O <=> L-Glutamate + Ammonia (R00256, EC 6.3.5.5). Catalysed by carbamoyl-phosphate synthase large subunit: carB (TKWG_08460); carbamoyl-phosphate synthase small subunit: TKWG_08455.
L-Glutamine => Carbamoyl phosphate. 2 ATP + L-Glutamine + HCO3- + H2O <=> 2 ADP + Orthophosphate + L-Glutamate + Carbamoyl phosphate (R00575, EC 6.3.5.5). Catalysed by carbamoyl-phosphate synthase large subunit: carB; carbamoyl-phosphate synthase small subunit: TKWG_08455.
L-Glutamine => D-Glucosamine 6-phosphate. L-Glutamine + D-Fructose 6-phosphate <=> L-Glutamate + D-Glucosamine 6-phosphate (R00768, EC 2.6.1.16). Catalysed by glutamine---fructose-6-phosphate transaminase (isomerizing): TKWG_02925.
L-Glutamine => 5-Phosphoribosylamine. 5-Phosphoribosylamine + Diphosphate + L-Glutamate <=> L-Glutamine + 5-Phospho-alpha-D-ribose 1-diphosphate + H2O (R01072, EC 2.4.2.14). Catalysed by amidophosphoribosyltransferase: TKWG_11540.
(S)-1-Pyrroline-5-carboxylate <=> L-Glutamate. (S)-1-Pyrroline-5-carboxylate + NAD+ + 2 H2O <=> L-Glutamate + NADH + H+ (R00707, EC 1.2.1.88). Catalysed by RHH-type transcriptional regulator, proline utilization regulon repressor / proline dehydrogenase / delta 1-pyrroline-5-carboxylate dehydrogenase: putA (TKWG_04280).
(S)-1-Pyrroline-5-carboxylate <=> L-Glutamate. (S)-1-Pyrroline-5-carboxylate + NADP+ + 2 H2O <=> L-Glutamate + NADPH + H+ (R00708, EC 1.2.1.88). Catalysed by RHH-type transcriptional regulator, proline utilization regulon repressor / proline dehydrogenase / delta 1-pyrroline-5-carboxylate dehydrogenase: putA.
L-Aspartate <=> Oxaloacetate. L-Aspartate + 2-Oxoglutarate <=> Oxaloacetate + L-Glutamate (R00355, EC 2.6.1.1). Catalysed by aspartate aminotransferase: TKWG_05430.
L-Aspartate => Oxaloacetate. L-Aspartate + H2O + Oxygen <=> Oxaloacetate + Ammonia + Hydrogen peroxide (R00357, EC 1.4.3.16). Catalysed by L-aspartate oxidase: TKWG_00460.
L-Asparagine => L-Aspartate. L-Asparagine + H2O <=> L-Aspartate + Ammonia (R00485, EC 3.5.1.1). Catalysed by L-asparaginase: TKWG_04120, TKWG_06570; L-asparaginase / beta-aspartyl-peptidase: TKWG_03795.
L-Aspartate <=> D-Aspartate (R00491, EC 5.1.1.13). Catalysed by aspartate racemase: TKWG_03850.
L-Aspartate <=> L-Asparagine. ATP + L-Aspartate + L-Glutamine + H2O <=> AMP + Diphosphate + L-Asparagine + L-Glutamate (R00578, EC 6.3.5.4). Catalysed by asparagine synthase (glutamine-hydrolysing): TKWG_20425.
N6-(1,2-Dicarboxyethyl)-AMP => Fumarate. N6-(1,2-Dicarboxyethyl)-AMP <=> Fumarate + AMP (R01083, EC 4.3.2.2). Catalysed by adenylosuccinate lyase: TKWG_10360.
L-Aspartate => N-Carbamoyl-L-aspartate. Carbamoyl phosphate + L-Aspartate <=> Orthophosphate + N-Carbamoyl-L-aspartate (R01397, EC 2.1.3.2). Catalysed by aspartate carbamoyltransferase catalytic subunit: pyrB (TKWG_06205).
L-Aspartate => N-(L-Arginino)succinate. ATP + L-Citrulline + L-Aspartate <=> AMP + Diphosphate + N-(L-Arginino)succinate (R01954, EC 6.3.4.5). Catalysed by argininosuccinate synthase: TKWG_15100.
N-(L-Arginino)succinate => Fumarate. N-(L-Arginino)succinate <=> Fumarate + L-Arginine (R01086, EC 4.3.2.1). Catalysed by argininosuccinate lyase: TKWG_14105.

Name of this pathway: Alanine, aspartate and glutamate metabolism - Advenella kashmirensis
KEGG pathway aka00250
Class: Metabolism > Amino acid metabolism
